Salmonella enterica CFSAN005645

Carbohydrate-active enzymes of this genome, by CAZy family (locus or protein name [GenBank protein]).
Taxonomy ID: 28901
Lineage: cellular organisms; Bacteria; Pseudomonadati; Pseudomonadota; Gammaproteobacteria; Enterobacterales; Enterobacteriaceae; Salmonella
Glycoside Hydrolases (GH) in 50 proteins; GlycosylTransferases (GT) in 45 proteins; Carbohydrate Esterases (CE) in 3 proteins; Carbohydrate-Binding Modules (CBM) in 12 proteins

GH1
  S338_00600 [QCS71545.1]
  S338_04180 [QCS72223.1]
GH2
  S338_03750 (UidA) [QCS72142.1]
GH3
  S338_13285 (NagZ) [QCS73896.1]
  S338_08250 (BglX) [QCS72980.1]
GH4
  S338_12610 [QCS73771.1]
  S338_20500 (MelA) [QCS75209.1]
GH8
  S338_01345 (BcsZ) [QCS71684.1]
GH13
  S338_01125 [QCS71645.1]
  S338_19775 (TreC) [QCS75074.1]
  S338_11440 (TreY) [QCS73553.1]
  S338_09275 (AmyA) [QCS73163.1]
GH18
  S338_12770 (fragment) [QCS73803.1]
GH18+CBM5
  S338_18910 [QCS74919.1]
GH19+CBM73
  S338_17815 [QCS74714.1]
GH23
  S338_10095 (EmtA) [QCS73312.1]
  S338_03865 (MltC) [QCS72162.1]
  S338_06300 (MltF) [QCS72618.1]
  S338_19090 (SltY) [QCS74954.1]
  S338_05085 (IagB) [QCS72395.1]
GH23+CBM50+CBM50
  S338_17670 (MltD) [QCS74692.1]
GH24
  S338_15050 [QCS75680.1]
  S338_01405 (fragment) [QCS71696.1]
  S338_05820 [QCS72532.1]
  S338_00395 [QCS75586.1]
GH31
  S338_00720 (YicI) [QCS71565.1]
  S338_18795 [QCS74897.1]
  S338_21760 [QCS75431.1]
GH33
  S338_12985 [QCS73841.1]
GH37
  S338_01415 (TreF) [QCS71698.1]
  S338_10110 [QCS75642.1]
GH43
  S338_18245 [QCS74798.1]
GH73
  S338_13440 (FlgJ) [QCS73926.1]
  S338_01130 [QCS71646.1]
GH77
  S338_01830 (MalQ) [QCS71778.1]
GH102
  S338_04500 (MltA) [QCS72283.1]
GH103
  S338_05315 (MltB) [QCS72441.1]
GH105
  S338_09535 [QCS73210.1]
GH108
  S338_18920 [QCS74921.1]
  S338_13060 [QCS73855.1]
GH127
  S338_01050 [QCS71630.1]
GH186
  S338_13600 (MdoG) [QCS75670.1]
  S338_11100 [QCS73492.1]
GHnc
  S338_00200 [QCS71471.1]
  S338_13335 (YceG) [QCS73906.1]
GT1
  S338_05640 [QCS72496.1]
GT2
  S338_01335 (BcsA) [QCS71682.1]
  S338_16215 [QCS74431.1]
  S338_08510 (WcaA) [QCS73030.1]
  S338_08530 (WcaE) [QCS73034.1]
  S338_00925 [QCS71605.1]
  S338_13595 (MdoH) [QCS73956.1]
  S338_07685 (ArnC) [QCS72873.1]
  S338_16240 [QCS74435.1]
GT4
  S338_08610 [QCS73050.1]
  S338_08585 (WcaL) [QCS73045.1]
  S338_00890 [QCS71598.1]
  S338_08520 (WcaC) [QCS73032.1]
  S338_00850 [QCS71590.1]
  S338_00865 (WaaB) [QCS71593.1]
  S338_08615 [QCS73051.1]
  S338_08555 (WcaI) [QCS73039.1]
GT5
  S338_01750 (GlgA) [QCS71762.1]
GT8
  S338_00870 (WaaO) [QCS71594.1]
  S338_00860 [QCS71592.1]
  S338_00875 (RfaJ) [QCS71595.1]
GT9
  S338_00905 (RfaF) [QCS71601.1]
  S338_00845 (RfaQ) [QCS71589.1]
  S338_00900 (RfaC) [QCS71600.1]
GT19
  S338_17835 (LpxB) [QCS74718.1]
GT20
  S338_09450 (OtsA) [QCS73194.1]
GT26
  S338_22185 (RffM) [QCS75501.1]
GT28
  S338_18350 (MurG) [QCS74818.1]
GT30
  S338_00840 [QCS71588.1]
GT35
  S338_01825 (MalP) [QCS71777.1]
  S338_01755 [QCS71763.1]
GT51
  S338_06475 (PbpC) [QCS72653.1]
  S338_02770 (MtgA) [QCS71956.1]
  S338_01930 (MrcA) [QCS71798.1]
  S338_18000 (MrcB) [QCS74750.1]
GT56
  S338_22195 [QCS75503.1]
GT73
  S338_00885 (WaaZ) [QCS71597.1]
GT83
  S338_07670 (ArnT) [QCS72870.1]
GT119
  S338_18355 (FtsW) [QCS74819.1]
  S338_15845 (MrdB) [QCS74363.1]
GT120
  S338_22190 (WzyE) [QCS75502.1]
GT121
  S338_00895 (RfaL) [QCS71599.1]
GT122
  S338_08600 [QCS73048.1]
GTnc
  S338_08605 [QCS73049.1]
  S338_21110 [QCS75316.1]
CE8
  S338_15245 [QCS74264.1]
CE9
  S338_15665 (NagA) [QCS74335.1]
CE11
  S338_18320 (LpxC) [QCS74812.1]
CBM34+GH13
  S338_16950 (MalZ) [QCS74566.1]
CBM48+GH13
  S338_01740 (GlgX) [QCS71760.1]
  S338_11435 (TreZ) [QCS73552.1]
  S338_11445 (GlgX) [QCS73554.1]
  S338_01735 (GlgB) [QCS71759.1]
CBM50
  S338_09640 (MepM) [QCS73230.1]
  S338_04250 [QCS72237.1]
  S338_05530 (LysM) [QCS72475.1]
  S338_04825 (NlpD) [QCS72346.1]